LPS core biosynthesis in Bradyrhizobium cytisi

Class: Bacterial outer membrane biogenesis. Proteins placed by automatic annotation (unreviewed entries).

Member: D-glycero-beta-D-manno-heptose 1-phosphate adenylyltransferase (EC 2.7.7.70); D-glycero-beta-D-manno-heptose-7-phosphate kinase (EC 2.7.1.167). Genes: rfaE1 (FXB38_13165, A0A5S4WVP3)
  D-glycero-beta-D-manno-heptose 1-phosphate + ATP + H(+) = ADP-D-glycero-beta-D-manno-heptose + diphosphate [RHEA:27465]
  D-glycero-beta-D-manno-heptose 7-phosphate + ATP = D-glycero-beta-D-manno-heptose 1,7-bisphosphate + ADP + H(+) [RHEA:27473]
Member: lipid IVA 3-deoxy-D-manno-octulosonic acid transferase (EC 2.4.99.12). Genes: FXB38_32715 (A0A5S4W8A8)
  lipid IVA (E. coli) + CMP-3-deoxy-beta-D-manno-octulosonate = alpha-Kdo-(2->6)-lipid IVA (E. coli) + CMP + H(+) [RHEA:28066]
